Organism: Neonectria ditissima. Proteins placed by automatic annotation (unreviewed entries).

Member: 2-methoxy-6-polyprenyl-1,4-benzoquinol methylase (EC 2.1.1.201). Genes: COQ5 (AK830_g11511, A0A0P7B4Y2)
  a 2-methoxy-6-(all-trans-polyprenyl)benzene-1,4-diol + S-adenosyl-L-methionine = a 5-methoxy-2-methyl-3-(all-trans-polyprenyl)benzene-1,4-diol + S-adenosyl-L-homocysteine + H(+) [RHEA:28286]
Member: 3-demethylubiquinol 3-O-methyltransferase (EC 2.1.1.64); polyprenyldihydroxybenzoate methyltransferase (EC 2.1.1.114). Genes: COQ3 (AK830_g5620, A0A0P7B3J0)
  a 3-demethylubiquinol + S-adenosyl-L-methionine = a ubiquinol + S-adenosyl-L-homocysteine + H(+) [RHEA:44380]
  a 3-demethylubiquinone + S-adenosyl-L-methionine = a ubiquinone + S-adenosyl-L-homocysteine [RHEA:81215]
  a 3,4-dihydroxy-5-(all-trans-polyprenyl)benzoate + S-adenosyl-L-methionine = a 4-hydroxy-3-methoxy-5-(all-trans-polyprenyl)benzoate + S-adenosyl-L-homocysteine + H(+) [RHEA:44452]
Member: 4-hydroxybenzoate polyprenyltransferase (EC 2.5.1.39). Genes: AK830_g5363 (A0A0N8H7A1)
  an all-trans-polyprenyl diphosphate + 4-hydroxybenzoate = a 4-hydroxy-3-(all-trans-polyprenyl)benzoate + diphosphate [RHEA:44504]
Member: 3-demethoxyubiquinol 3-hydroxylase (EC 1.14.99.60). Genes: COQ7 (AK830_g3451, A0A0P7B8R0)
  a 5-methoxy-2-methyl-3-(all-trans-polyprenyl)benzene-1,4-diol + AH2 + O2 = a 3-demethylubiquinol + A + H2O [RHEA:50908]
Member: 4-hydroxy-3-methoxy-5-polyprenylbenzoate decarboxylase (EC 4.1.1.130). Genes: COQ4 (AK830_g12395, A0A0P7APL8)
  a 4-hydroxy-3-methoxy-5-(all-trans-polyprenyl)benzoate + H(+) = a 2-methoxy-6-(all-trans-polyprenyl)phenol + CO2 [RHEA:81179]
Member: 4-hydroxy-3-polyprenylbenzoate 5-hydroxylase (EC 1.14.15.45); 2-methoxy-6-polyprenylphenol 4-hydroxylase (EC 1.14.15.46). Genes: COQ6 (AK830_g5597, A0A0P7BKR5)
  a 4-hydroxy-3-(all-trans-polyprenyl)benzoate + 2 reduced [2Fe-2S]-[ferredoxin] + O2 + 2 H(+) = a 3,4-dihydroxy-5-(all-trans-polyprenyl)benzoate + 2 oxidized [2Fe-2S]-[ferredoxin] + H2O [RHEA:81195]
  a 2-methoxy-6-(all-trans-polyprenyl)phenol + 2 reduced [2Fe-2S]-[ferredoxin] + O2 + 2 H(+) = a 2-methoxy-6-(all-trans-polyprenyl)benzene-1,4-diol + 2 oxidized [2Fe-2S]-[ferredoxin] + H2O [RHEA:81183]
Other members. Genes: AK830_g6382 (A0A0P7AQS8)

Pathway: ubiquinone biosynthesis (cofactor biosynthesis) in Neonectria ditissima.
